A KEGG organism pathway
Organism: Capnocytophaga stomatis (Prokaryotes > Bacteria > Bacteroidota > Capnocytophaga)
Derived from the reference map by orthology, which does not show that the pathway is active here.

[Genes]
CGC58_08295: transporter [K12340]
CGC58_06115: transporter [K12340]
CGC58_11320: protein translocase subunit SecDF [K12257]
secE (CGC58_03200): preprotein translocase subunit SecE [K03073]
CGC58_04935: preprotein translocase subunit SecG [K03075]
CGC58_08825: preprotein translocase subunit SecY [K03076]
yajC (CGC58_11930): preprotein translocase subunit YajC [K03210]
CGC58_02945: membrane protein insertase YidC [K03217]
secA (CGC58_01495): preprotein translocase subunit SecA [K03070; EC 7.4.2.8]
CGC58_02800: signal recognition particle-docking protein FtsY [K03110]
CGC58_00235: signal recognition particle protein [K03106; EC 3.6.5.4]
CGC58_08650: twin-arginine translocase TatA/TatE family subunit [K03116]
CGC58_03590: twin-arginine translocase TatA/TatE family subunit [K03116]
tatC (CGC58_01600): twin-arginine translocase subunit TatC [K03118]
CGC58_11420: phage baseplate protein [K11904]
CGC58_11475: hypothetical protein [K11904]
CGC58_11510: phage baseplate protein [K11904]

The pathway described above: Bacterial secretion system - Capnocytophaga stomatis
KEGG pathway csto03070
Class: Environmental Information Processing > Membrane transport
